Ionotropic activity of kainate receptors

Organism: Mus musculus
Source: Reactome R-MMU-451306

Inferred computationally, by protein orthology, from the curated human pathway; names of forms and residue numbers follow that pathway's proteins.

Evidence (PubMed): 16847640

Parent pathway: Activation of kainate receptors upon glutamate binding
Contains the pathways:
- Activation of Ca-permeable Kainate Receptor
- Activation of Na-permeable kainate receptors

Genes (sub-pathways included) (10): Calm1, Dlg1, Dlg3, Dlg4, Grik1, Grik2, Grik3, Grik4, Grik5, Ncald